Fructose and mannose metabolism - Methylobacterium aquaticum
KEGG pathway maqu00051
Organism: Methylobacterium aquaticum (Prokaryotes > Bacteria > Alphaproteobacteria > Methylobacterium)
Derived from the reference map by orthology, which does not show that the pathway is active here.
Class: Metabolism > Carbohydrate metabolism

[GDP-Man biosynthesis, Fru-6P => GDP-Man (module M01000, complete in this genome)]
1. D-Fructose 6-phosphate <=> D-Mannose 6-phosphate. D-Mannose 6-phosphate <=> D-Fructose 6-phosphate (R00772, EC 5.3.1.8). Catalysed by mannose-1-phosphate guanylyltransferase / mannose-6-phosphate isomerase: manC (Maq22A_c00165), manC (Maq22A_c00270).
2. D-Mannose 6-phosphate <=> D-Mannose 1-phosphate (R01818, EC 5.4.2.8). Catalysed by phosphomannomutase: manB (Maq22A_c15820).
3. D-Mannose 1-phosphate => GDP-mannose. GTP + D-Mannose 1-phosphate <=> Diphosphate + GDP-mannose (R00885, EC 2.7.7.13). Catalysed by mannose-1-phosphate guanylyltransferase / mannose-6-phosphate isomerase: manC.

[GDP-L-Fuc biosynthesis, GDP-Man => GDP-L-Fuc (module M01016, complete in this genome)]
1. GDP-mannose => GDP-4-dehydro-6-deoxy-D-mannose. GDP-mannose <=> GDP-4-dehydro-6-deoxy-D-mannose + H2O (R00888, EC 4.2.1.47). Catalysed by GDPmannose 4,6-dehydratase: gmd (Maq22A_1p30790).
2. GDP-4-dehydro-6-deoxy-D-mannose => GDP-L-fucose. GDP-L-fucose + NADP+ <=> GDP-4-dehydro-6-deoxy-D-mannose + NADPH + H+ (R05692, EC 1.1.1.271). Catalysed by GDP-L-fucose synthase: wcaG (Maq22A_1p30795).

[Further reactions]
* D-Fructose => D-Fructose 6-phosphate. ATP + D-Fructose <=> ADP + D-Fructose 6-phosphate (R00760, EC 2.7.1.4). Catalysed by fructokinase: nagC (Maq22A_c10315), rbsK (Maq22A_c21620).
* D-Fructose 1,6-bisphosphate => D-Fructose 6-phosphate. D-Fructose 1,6-bisphosphate + H2O <=> D-Fructose 6-phosphate + Orthophosphate (R00762, EC 3.1.3.11). Catalysed by fructose-1,6-bisphosphatase I: fbp (Maq22A_1p31960); fructose-1,6-bisphosphatase II / sedoheptulose-1,7-bisphosphatase: glpX (Maq22A_c14730).
* D-Fructose 6-phosphate <=> D-Fructose 1,6-bisphosphate. Diphosphate + D-Fructose 6-phosphate <=> Orthophosphate + D-Fructose 1,6-bisphosphate (R00764, EC 2.7.1.90). Catalysed by diphosphate-dependent phosphofructokinase: pfkA (Maq22A_c04320).
* D-Fructose 1,6-bisphosphate <=> D-Glyceraldehyde 3-phosphate. D-Fructose 1,6-bisphosphate <=> Glycerone phosphate + D-Glyceraldehyde 3-phosphate (R01068, EC 4.1.2.13). Catalysed by fructose-bisphosphate aldolase, class II: fba (Maq22A_1p31000).
* D-Glyceraldehyde 3-phosphate <=> Glycerone phosphate (R01015, EC 5.3.1.1). Catalysed by triosephosphate isomerase (TIM): tpiA (Maq22A_c02335).
* D-Fructose 1-phosphate <=> Glycerone phosphate + D-Glyceraldehyde (R02568, EC 4.1.2.13). Catalysed by fructose-bisphosphate aldolase, class II: fba.
* D-Fructose 1-phosphate => D-Fructose 1,6-bisphosphate. ATP + D-Fructose 1-phosphate <=> ADP + D-Fructose 1,6-bisphosphate (R13203, EC 2.7.1.56). Catalysed by 1-phosphofructokinase: fruK (Maq22A_c03550).
* D-Fructose => D-Fructose 1-phosphate. Protein N(pi)-phospho-L-histidine + D-Fructose <=> Protein histidine + D-Fructose 1-phosphate (R03232, EC 2.7.1.202). Catalysed by fructose PTS system EIIBC or EIIC component: fruA (Maq22A_c03545).
* D-Mannose => D-Mannose 6-phosphate. Protein N(pi)-phospho-L-histidine + D-Mannose <=> Protein histidine + D-Mannose 6-phosphate (R02630, EC 2.7.1.191). Catalysed by mannose PTS system EIIA component: manX (Maq22A_c03090).
* 2-Dehydro-3-deoxy-L-rhamnonate => 2,4-Diketo-3-deoxy-L-fuconate. 2-Dehydro-3-deoxy-L-rhamnonate + NAD+ <=> 2,4-Diketo-3-deoxy-L-fuconate + NADH + H+ (R11339, EC 1.1.1.401). Catalysed by 2-dehydro-3-deoxy-L-rhamnonate dehydrogenase (NAD+): fabG (Maq22A_c13140).
* 2,4-Diketo-3-deoxy-L-fuconate => (S)-Lactate. 2,4-Diketo-3-deoxy-L-fuconate + H2O <=> (S)-Lactate + Pyruvate (R10691, EC 3.7.1.26). Catalysed by 2,4-didehydro-3-deoxy-L-rhamnonate hydrolase: mhpD (Maq22A_c06405), mhpD (Maq22A_c13145).
* alpha-D-Glucose <=> D-Fructose (R00878, EC 5.3.1.5). Catalysed by xylose isomerase: Maq22A_1p32995.
* L-Fuculose 1-phosphate => (S)-Lactaldehyde + Glycerone phosphate. L-Fuculose 1-phosphate <=> Glycerone phosphate + (S)-Lactaldehyde (R02262, EC 4.1.2.17). Catalysed by L-fuculose-phosphate aldolase: araD (Maq22A_c22545).
* L-Fucose => L-Fucono-1,5-lactone. L-Fucose + NAD+ <=> L-Fucono-1,5-lactone + NADH + H+ (R08926, EC 1.1.1.122). Catalysed by D-threo-aldose 1-dehydrogenase: tas (Maq22A_c15790).
* L-Fucono-1,5-lactone => L-Fuconate. L-Fucono-1,5-lactone + H2O <=> L-Fuconate (R10689, EC 3.1.1.120). Catalysed by L-fucono-1,5-lactonase: Maq22A_c15770.
* 2-Dehydro-3-deoxy-L-fuconate => 2,4-Diketo-3-deoxy-L-fuconate. 2-Dehydro-3-deoxy-L-fuconate + NAD+ <=> 2,4-Diketo-3-deoxy-L-fuconate + NADH + H+ (R10690, EC 1.1.1.434). Catalysed by 2-dehydro-3-deoxy-L-fuconate 4-dehydrogenase: fabG (Maq22A_1p30595).
* alpha-L-Fucopyranose <=> beta-L-Fucopyranose (R10764, EC 5.1.3.29). Catalysed by L-fucose mutarotase: fucU (Maq22A_1p32965), fucU (Maq22A_c15775).
* Mannitol <=> D-Fructose. Mannitol + NAD+ <=> D-Fructose + NADH + H+ (R00868, EC 1.1.1.67). Catalysed by mannitol 2-dehydrogenase: mtlD (Maq22A_c21585).

[Compounds on the reference map, across all species]
D-Fructose 6-phosphate; D-Fructose; GDP-mannose; Glycerone phosphate; D-Glyceraldehyde 3-phosphate; D-Mannose; (S)-Lactate; L-Sorbose; alpha-D-Glucose; D-Mannose 6-phosphate; GDP-L-fucose; D-Fructose 1,6-bisphosphate; Mannitol; (S)-Lactaldehyde; Mannan; L-Rhamnose; D-Glyceraldehyde; D-Mannose 1-phosphate; D-Mannitol 1-phosphate; beta-D-Fructose 2,6-bisphosphate; D-Sorbitol; L-Rhamnulose; GDP-D-mannuronate; L-Fucose; D-Fructose 1-phosphate; Sorbitol 6-phosphate; L-Fuculose 1-phosphate; L-Rhamnulose 1-phosphate; GDP-4-dehydro-6-deoxy-D-mannose; Fructan; D-Allose; L-Fuconate; L-Fuculose; (Alginate)n; L-Rhamnonate; L-Rhamnofuranose; 1,4-beta-D-Mannan; Sorbose 1-phosphate; D-Allose 6-phosphate; GDP-6-deoxy-D-talose; L-Fucose 1-phosphate; L-Rhamnono-1,4-lactone; GDP-6-deoxy-D-mannose; beta-D-Fructose 2-phosphate; 2-Dehydro-3-deoxy-L-fuconate; 2-Dehydro-3-deoxy-L-rhamnonate; (beta-D-Mannuronate)n; Oligouronide with 4-deoxy-alpha-L-erythro-hex-4-enopyranuronosyl group; ADP-mannose; 2-(alpha-D-Mannosyl)-3-phosphoglycerate; 2-O-(alpha-D-Mannosyl)-D-glycerate; L-Fucono-1,5-lactone; D-Allulose 6-phosphate; 2,4-Diketo-3-deoxy-L-fuconate; beta-L-Fucopyranose

[Modules complete in this genome]
* GDP-L-Fuc biosynthesis, GDP-Man => GDP-L-Fuc (M01016)
* GDP-Man biosynthesis, Fru-6P => GDP-Man (M01000)

[Related pathways]
* Glycolysis / Gluconeogenesis; Galactose metabolism; Ascorbate and aldarate metabolism; Amino sugar and nucleotide sugar metabolism; Pyruvate metabolism
